Organism: Oryza alta
Source: MapMan bin assignment (PLAZA 5.0)

Genes assigned to this bin (2):
- GWHGAZTO025735
- GWHGAZTO075688

MapMan bin: RNA biosynthesis > DNA-dependent RNA polymerase (Pol) complexes > Pol II catalytic components > subunit 2
Identifier: 15.1.2.2
Parent bin: RNA biosynthesis > DNA-dependent RNA polymerase (Pol) complexes > Pol II catalytic components
